1-deoxy-D-xylulose 5-phosphate biosynthesis in Bradyrhizobium forestalis

Class: Metabolic intermediate biosynthesis. Proteins placed by automatic annotation (unreviewed entries).

Sub-pathway: 1-deoxy-D-xylulose 5-phosphate from D-glyceraldehyde 3-phosphate and pyruvate
Step 1 of 1: 1-deoxy-D-xylulose-5-phosphate synthase (EC 2.2.1.7). Genes: dxs (CVM73_22605, A0A2M8R5S9)
  D-glyceraldehyde 3-phosphate + pyruvate + H(+) = 1-deoxy-D-xylulose 5-phosphate + CO2 [RHEA:12605]
